33007.25 (emmamglass/ProbioticsAndWomensHealth): genome-scale metabolic model of Winkia neuii
File 33007.25.sbml in the GitHub repository emmamglass/ProbioticsAndWomensHealth.

The model has 960 reactions, 1033 metabolites and 703 genes. Metabolites by compartment: cytosol 986, extracellular 47.
The model file names no subsystems; reactions are grouped by the subsystem or pathway that their identifiers have in BiGG, VMH, KEGG or MetaCyc, so a group may be only a fragment of its pathway.

Subsystems (reactions, genes):
- Reactions with no subsystem: 92, 82
- Purine metabolism: 79, 86
- Exchange and demand reactions: 48, 0
- Transport: 39, 0
- Pyrimidine metabolism: 36, 42
- Fatty acid biosynthesis: 33, 7
- Cysteine and methionine metabolism: 23, 25
- Glycolysis / Gluconeogenesis: 22, 31
- Galactose metabolism: 20, 19
- Porphyrin and chlorophyll metabolism: 19, 27
- Arginine and proline metabolism: 19, 19
- Alanine, aspartate and glutamate metabolism: 19, 25
- Phenylalanine, tyrosine and tryptophan biosynthesis: 18, 24
- Glycerophospholipid metabolism: 17, 21
- Nicotinate and nicotinamide metabolism: 16, 19
- Glycine, serine and threonine metabolism: 15, 16
- Pentose phosphate pathway: 15, 24
- Amino sugar and nucleotide sugar metabolism: 15, 21
- Terpenoid backbone biosynthesis: 15, 10
- One carbon pool by folate: 14, 12
- Ubiquinone and other terpenoid-quinone biosynthesis: 14, 14
- Pentose and glucuronate interconversions: 12, 13
- Folate biosynthesis: 12, 16
- Citrate cycle (TCA cycle): 12, 14
- Fructose and mannose metabolism: 12, 17
- Valine, leucine and isoleucine degradation: 12, 8
- Starch and sucrose metabolism: 12, 17
- Lysine biosynthesis: 11, 13
- Phenylalanine metabolism: 11, 14
- Valine, leucine and isoleucine biosynthesis: 11, 8
- Pantothenate and CoA biosynthesis: 10, 7
- Glyoxylate and dicarboxylate metabolism: 10, 18
- Riboflavin metabolism: 10, 10
- Tryptophan metabolism: 10, 7
- Peptidoglycan biosynthesis: 8, 8
- Inositol phosphate metabolism: 7, 13
- Pyruvate metabolism: 7, 9
- Fatty acid elongation: 7, 1
- Vitamin B6 metabolism: 7, 5
- Selenocompound metabolism: 6, 16
- Fatty Acid Degradation: 6, 6
- beta-Alanine metabolism: 6, 5
- Glucosinolate biosynthesis: 6, 1
- Glutathione metabolism: 6, 7
- Methane metabolism: 6, 8
- Glycerolipid metabolism: 5, 10
- Drug metabolism - other enzymes: 5, 7
- Chloroalkane and chloroalkene degradation: 5, 4
- Sphingolipid metabolism: 5, 10
- Limonene and pinene degradation: 5, 3
- Histidine metabolism: 4, 4
- Lysine degradation: 4, 3
- Streptomycin biosynthesis: 4, 14
- Propanoate metabolism: 4, 6
- Thiamine metabolism: 4, 7
- Biotin metabolism: 4, 4
- Chlorocyclohexane and chlorobenzene degradation: 4, 1
- Butirosin and neomycin biosynthesis: 3, 4
- phytyl diphosphate biosynthesis: 3, 1
- Tyrosine metabolism: 3, 2
- Aminobenzoate degradation: 3, 3
- Nitrotoluene degradation: 3, 1
- D-Glutamine and D-glutamate metabolism: 3, 3
- fatty acid beta-oxidation II (peroxisome): 3, 4
- C5-Branched dibasic acid metabolism: 3, 3
- Sulfur metabolism: 3, 6
- Benzoate degradation: 3, 4
- Caprolactam degradation: 2, 3
- Naphthalene degradation: 2, 1
- Taurine and hypotaurine metabolism: 2, 3
- Arachidonic acid metabolism: 2, 2
- Nitrogen metabolism: 2, 6
- D-Alanine metabolism: 2, 5
- molybdenum cofactor biosynthesis: 2, 7
- Cyanoamino acid metabolism: 2, 3
- Phenylpropanoid biosynthesis: 2, 4
- Carbon fixation in photosynthetic organisms: 2, 4
- Aminoacyl-tRNA biosynthesis: 2, 3
- D-Arginine and D-ornithine metabolism: 2, 1
- archaetidylserine and archaetidylethanolamine biosynthesis: 2, 0
- capsaicin biosynthesis: 2, 0
- enterobacterial common antigen biosynthesis: 1, 4
- Glycosphingolipid biosynthesis - ganglio series: 1, 7
- Phosphonate and phosphinate metabolism: 1, 1
- unsaturated, even numbered fatty acid beta-oxidation: 1, 1
- superpathway of seleno-compound metabolism: 1, 1
- S-methyl-5'-thioadenosine degradation III: 1, 1
- Lipoic acid metabolism: 1, 1
- glycerol degradation V: 1, 3
- Penicillin and cephalosporin biosynthesis: 1, 1
- Biosynthesis of type II polyketide products: 1, 1
- phenazine-1-carboxylate biosynthesis: 1, 1
- superpathway of cytosolic glycolysis (plants), pyruvate dehydrogenase and TCA cycle: 1, 3
- Carbon fixation pathways in prokaryotes: 1, 1
- Biosynthesis of ansamycins: 1, 2
- lactose degradation II: 1, 3
- Lipopolysaccharide biosynthesis: 1, 1
- pyruvate fermentation to acetate and lactate I: 1, 2
- N-Glycan biosynthesis: 1, 4
- Puromycin biosynthesis: 1, 1
- Polyketide sugar unit biosynthesis: 1, 1
- Styrene degradation: 1, 1
- Steroid hormone biosynthesis: 1, 1
- Steroid degradation: 1, 1
- Butanoate metabolism: 1, 1
- dTDP-3-acetamido-alpha-D-fucose biosynthesis: 1, 1
- nitrate reduction V (assimilatory): 1, 0
- rubber biosynthesis: 1, 0
- L-lysine biosynthesis I: 1, 0
- mevalonate pathway II (archaea): 1, 0
- iron reduction and absorption: 1, 0
- poly(ribitol phosphate) wall teichoic acid biosynthesis I (B. subtilis): 1, 0
- 9-decynoate biosynthesis: 1, 0
- Bisphenol degradation: 1, 0
- L-lysine degradation VI: 1, 0
- nitrate reduction I (denitrification): 1, 0
- pyrimidine deoxyribonucleosides salvage: 1, 0
- Monoterpenoid biosynthesis: 1, 0
- nitrite-dependent anaerobic methane oxidation: 1, 0
- 4-aminophenol degradation: 1, 0
- L-leucine degradation I: 1, 0
- superpathway of branched chain amino acid biosynthesis: 1, 0
- indole degradation to anthranil and anthranilate: 1, 0
- nitrogen fixation II (flavodoxin): 1, 0
- 1,3-propanediol biosynthesis (engineered): 1, 0

Biomass reaction Biomass Reaction: 0.4 Protein biosynthesis + 0.15 RNA transcription + 0.05 DNA replication + 0.05 Lipid + 0.2 Cell Wall polymer + 0.2 Cofactor Pool + 20 H2O + 20 ATP => Biomass + 20 ADP + 20 Phosphate